Acetyl-CoA biosynthesis in Roseimicrobium gellanilyticum

Class: Metabolic intermediate biosynthesis. Proteins placed by automatic annotation (unreviewed entries).

Sub-pathway: acetyl-CoA from acetate
Step 1 of 2: acetate kinase (EC 2.7.2.1). Genes: ackA (DES53_11234, A0A366H7K4)
  acetate + ATP = acetyl phosphate + ADP [RHEA:11352]
